Coenzyme A biosynthesis in Hylemonella gracilis ATCC 19624

Class: Cofactor biosynthesis. Proteins placed by automatic annotation (unreviewed entries).

Sub-pathway: CoA from (R)-pantothenate
Step 1 of 5: pantothenate kinase (EC 2.7.1.33). Genes: coaX (HGR_08994, F3KTL8)
  (R)-pantothenate + ATP = (R)-4'-phosphopantothenate + ADP + H(+) [RHEA:16373]
Step 3 of 5: phosphopantothenoylcysteine decarboxylase (EC 4.1.1.36); phosphopantothenate--cysteine ligase (CTP) (EC 6.3.2.5). Genes: coaBC (HGR_00265, F3KNR1)
  N-[(R)-4-phosphopantothenoyl]-L-cysteine + H(+) = (R)-4'-phosphopantetheine + CO2 [RHEA:16793]
  (R)-4'-phosphopantothenate + L-cysteine + CTP = N-[(R)-4-phosphopantothenoyl]-L-cysteine + CMP + diphosphate + H(+) [RHEA:19397]
Step 4 of 5: pantetheine-phosphate adenylyltransferase (EC 2.7.7.3). Genes: coaD (HGR_01819, F3KPK4)
  (R)-4'-phosphopantetheine + ATP + H(+) = 3'-dephospho-CoA + diphosphate [RHEA:19801]
Step 5 of 5: dephospho-CoA kinase (EC 2.7.1.24). Genes: coaE (HGR_01031, F3KP55)
  3'-dephospho-CoA + ATP = ADP + CoA + H(+) [RHEA:18245]
